LPS core biosynthesis in Caballeronia humi

Class: Bacterial outer membrane biogenesis. Proteins placed by automatic annotation (unreviewed entries).

Member: lipid IVA 3-deoxy-D-manno-octulosonic acid transferase (EC 2.4.99.12). Genes: AWB65_02858 (A0A158H2N5)
  lipid IVA (E. coli) + CMP-3-deoxy-beta-D-manno-octulosonate = alpha-Kdo-(2->6)-lipid IVA (E. coli) + CMP + H(+) [RHEA:28066]
